# OR5AK3P
Organism: Homo sapiens
Evidence: text mining, prediction, high-throughput screens or automatic expansion of pathway diagrams; not curated as such by hand
Identifier: Q8NH89
Protein name: Olfactory receptor 5AK3

Text-mined or predicted regulation:
Transcription factors without a cited paper, each regulates transcription of OR5AK3P: FOS [PAZAR, DoRothEA confidence D]

Intercellular roles and location: cell surface, plasma membrane, receptor, transmembrane